O-Antigen repeat unit biosynthesis - Brachybacterium sp. SGAir0954
KEGG pathway brr00542
Organism: Brachybacterium sp. SGAir0954 (Prokaryotes > Bacteria > Actinomycetota > Brachybacterium)
The steps and any description are KEGG's general ones. This genome's genes are matched to them by orthology.
Class: Metabolism > Glycan biosynthesis and metabolism

## Genes
C1N80_09250: undecaprenyl-phosphate alpha-N-acetylglucosaminyl 1-phosphate transferase [K02851; EC 2.7.8.33, 2.7.8.35]
